Pyruvate metabolism in Borrelia crocidurae (strain Achema)
Subsystem of Path2Models BMID000000142080, a genome-scale metabolic model of Borrelia crocidurae (strain Achema). It holds 11 reactions and 7 genes.
The model assigns no subsystems; reactions are grouped by the KEGG pathway of their KEGG reaction, so a group may be only a fragment of its pathway. Arrows are two-way because the pipeline did not curate directions.

1. (S)-Lactate:NAD+ oxidoreductase, EC 1.1.1.27
   H(+) + NADH(2-) + pyruvate <-> (S)-lactate + NAD(+)  (intracellular)
   Genes: Q7M_92

2. (S)-Lactate:ferricytochrome-c 2-oxidoreductase, EC 1.1.2.3
   2 H(+) + pyruvate + 2 ferrocytochrome c <-> (S)-lactate + 2 ferricytochrome c  (intracellular)
   Genes: Q7M_92

3. (S)-Lactate:oxaloacetate oxidoreductase, EC 1.1.99.7
   pyruvate + (S)-malate <-> (S)-lactate + oxaloacetate  (intracellular)
   Genes: Q7M_92

4. ATP:pyruvate 2-O-phosphotransferase, EC 2.7.1.40
   pyruvate + ATP <-> H(+) + ADP + phosphoenolpyruvate  (intracellular)
   Genes: Q7M_357 or Q7M_470

5. NTP:pyruvate O2-phosphotransferase, EC 2.7.1.40
   pyruvate + ribonucleoside triphosphate <-> ribonucleoside diphosphate + phosphoenolpyruvate  (intracellular)
   Genes: Q7M_357

6. ATP:pyruvate,water phosphotransferase, EC 2.7.9.2
   H2O + pyruvate + ATP <-> 2 H(+) + AMP + phosphoenolpyruvate + phosphate  (intracellular)
   Genes: Q7M_357

7. Acetyl-CoA:acetyl-CoA C-acetyltransferase, EC 2.3.1.16, 2.3.1.9
   CoA + acetoacetyl-CoA(4-) <-> 2 acetyl-CoA(4-)  (intracellular)
   Genes: Q7M_115

8. acetyl-CoA:phosphate acetyltransferase, EC 2.3.1.8
   CoA + acetyl phosphate(2-) <-> acetyl-CoA(4-) + phosphate  (intracellular)
   Genes: Q7M_597

9. ATP:acetate phosphotransferase, EC 2.7.2.1, 2.7.2.15
   acetyl phosphate(2-) + ADP <-> acetate + ATP  (intracellular)
   Genes: Q7M_630

10. Acetyl phosphate phosphohydrolase, EC 3.6.1.7
   H2O + acetyl phosphate(2-) <-> H(+) + acetate + phosphate  (intracellular)
   Genes: Q7M_1359

11. diphosphate:acetate phosphotransferase, EC 2.7.2.12
   acetyl phosphate(2-) + phosphate <-> diphosphate(3-) + acetate  (intracellular)
   Genes: Q7M_630

Genes: Q7M_92, Q7M_357, Q7M_470, Q7M_115, Q7M_597, Q7M_630, Q7M_1359